Reproductive structure development

Organism: Chenopodium quinoa
Source: Plant Reactome R-CQI-9031669; GO: reproductive structure development (GO:0048608)

Inferred computationally, by protein orthology, from the curated rice pathway; names of forms and residue numbers follow that pathway's proteins.

Part of: Growth and developmental processes
Child pathways:
- Reproductive meristem phase change
- Flower development
- Inflorescence development
- Anther and pollen development
- Seed development

Genes (sub-pathways included) (146): AUR62000535, AUR62002523, AUR62002608, AUR62003286, AUR62006271, AUR62016514, AUR62017288, AUR62018363, AUR62020644, AUR62021989, AUR62024176, AUR62025100, AUR62027673, AUR62027900, AUR62027959, AUR62035490, AUR62037846, AUR62039546, AUR62041546, AUR62041588, AUR62043102, AUR62043103, AUR62043524, AUR62043525, AUR62044509, LOC110682462, LOC110683562, LOC110684007, LOC110684051, LOC110684699, LOC110684791, LOC110685761, LOC110686431, LOC110686850, LOC110688135, LOC110688169, LOC110688412, LOC110688701, LOC110689706, LOC110690647, LOC110691172, LOC110691448, LOC110692120, LOC110692130, LOC110692837, LOC110693613, LOC110693686, LOC110694404, LOC110694424, LOC110697800, LOC110698445, LOC110698614, LOC110699024, LOC110699050, LOC110699582, LOC110699924, LOC110699943, LOC110701023, LOC110701954, LOC110702003, LOC110702138, LOC110702210, LOC110703208, LOC110704566, LOC110705112, LOC110705462, LOC110705731, LOC110706636, LOC110706665, LOC110706903, LOC110706942, LOC110707237, LOC110708210, LOC110709682, LOC110709709, LOC110709726, LOC110709960, LOC110710314, LOC110710325, LOC110710553, LOC110711085, LOC110711262, LOC110711748, LOC110712116, LOC110713014, LOC110713846, LOC110714183, LOC110714188, LOC110714887, LOC110715312, LOC110715974, LOC110716256, LOC110718234, LOC110719717, LOC110719784, LOC110720865, LOC110720925, LOC110721006, LOC110721809, LOC110722228, LOC110722789, LOC110723620, LOC110724443, LOC110724793, LOC110724825, LOC110724952, LOC110725302, LOC110725304, LOC110727828, LOC110727853, LOC110728021, LOC110728183, LOC110728343, LOC110728584, LOC110728614, LOC110729360, LOC110729392, LOC110729741, LOC110729832, LOC110729874, LOC110730395, LOC110730942, LOC110731023, LOC110731282, LOC110731330, LOC110732187, LOC110732328, LOC110734091, LOC110734416, LOC110734541, LOC110735173, LOC110736107, LOC110736159, LOC110736354, LOC110736811, LOC110737015, LOC110737571, LOC110738145, LOC110738228, LOC110738570, LOC110738620, LOC110738898, LOC110738978, LOC110740112, LOC110740303, LOC110740313